# Protein homeostasis > ubiquitin-proteasome system > 26S proteasome > 20S core particle > alpha-type components > component alpha type-3

Organism: Panicum hallii
Source: MapMan bin assignment (PLAZA 5.0)

Genes assigned to this bin (3):
- Pahal.4G312700
- Pahal.1G009200
- Pahal.3G034700

Identifier: 19.2.5.1.1.3
Parent bin: Protein homeostasis > ubiquitin-proteasome system > 26S proteasome > 20S core particle > alpha-type components
